One subsystem of Path2Models BMID000000142417, a genome-scale metabolic model of Eremothecium cymbalariae (strain CBS 270.75 / DBVPG 7215 / KCTC 17166 / NRRL Y-17582): 13 reactions and 11 genes.
The model assigns no subsystems; reactions are grouped by the KEGG pathway of their KEGG reaction, so a group may be only a fragment of its pathway. Arrows are two-way because the pipeline did not curate directions.

1. ATP:L-aspartate 4-phosphotransferase, EC 2.7.2.4
   ATP + L-aspartate(1-) <=> 4-phosphonato-L-aspartic acid(2-) + ADP  (intracellular)
   Genes: HOM3

2. L-Aspartate-4-semialdehyde:NADP+ oxidoreductase (phosphorylating), EC 1.2.1.11
   H(+) + 4-phosphonato-L-aspartic acid(2-) + NADPH <=> L-aspartate 4-semialdehyde + NADP(+) + phosphate  (intracellular)
   Genes: HOM2

3. L-Homoserine:NAD+ oxidoreductase, EC 1.1.1.3
   H(+) + NADH(2-) + L-aspartate 4-semialdehyde <=> L-homoserine zwitterion + NAD(+)  (intracellular)
   Genes: HOM6

4. L-homoserine:NADP+ oxidoreductase, EC 1.1.1.3
   H(+) + L-aspartate 4-semialdehyde + NADPH <=> L-homoserine zwitterion + NADP(+)  (intracellular)
   Genes: HOM6

5. N6-(L-1,3-Dicarboxypropyl)-L-lysine:NADP+ oxidoreductase, EC 1.5.1.10, 1.5.1.9
   H2O + L-saccharopine + NADP(+) <=> H(+) + allysine zwitterion + NADPH + L-glutamate  (intracellular)
   Genes: LYS9

6. L-2-Aminoadipate-6-semialdehyde:NAD(P)+ 6-oxidoreductase, EC 1.2.1.31
   H(+) + alpha-Aminoadipoyl-S-acyl enzyme + NADPH <=> allysine zwitterion + NADP(+) + Holo-Lys2  (intracellular)
   Genes: LYS2

7. L-2-Aminoadipate-6-semialdehyde:NAD(P)+ 6-oxidoreductase, EC 1.2.1.31
   L-Aminoadipate_adenylate + Holo-Lys2 <=> H(+) + AMP + alpha-Aminoadipoyl-S-acyl enzyme  (intracellular)
   Genes: LYS2

8. L-2-aminoadipate:2-oxoglutarate aminotransferase, EC 2.6.1.39
   2-oxoglutarate + L-2-aminoadipate <=> 2-oxoadipate(2-) + L-glutamate  (intracellular)
   Genes: ARO8

9. N6-(L-1,3-Dicarboxypropyl)-L-lysine:NAD+ oxidoreductase (L-lysine-forming), EC 1.5.1.7
   H2O + L-saccharopine + NAD(+) <=> H(+) + NADH(2-) + 2-oxoglutarate + L-lysinium(1+)  (intracellular)
   Genes: LYS1

10. acetyl-CoA:2-oxoglutarate C-acetyltransferase (thioester-hydrolysing, carboxymethyl forming), EC 2.3.3.14, 4.1.3.21
   H2O + 2-oxoglutarate + acetyl-CoA(4-) <=> H(+) + (2R)-homocitrate + CoA  (intracellular)
   Genes: LYS21

11. 2-Hydroxybutane-1,2,4-tricarboxylate hydro-lyase, EC 4.2.1.114, 4.2.1.36, 4.2.1.79
   H2O + but-1-ene-1,2,4-tricarboxylate <=> (2R)-homocitrate  (intracellular)
   Genes: ACO2 or ACO1

12. L-2-aminoadipate-6-semialdehyde:NAD(P)+ 6-oxidoreductase, EC 1.2.1.31
   H(+) + L-2-aminoadipate + ATP <=> diphosphate(3-) + L-Aminoadipate_adenylate  (intracellular)
   Genes: LYS2

13. Homoisocitrate hydro-lyase, EC 4.2.1.114, 4.2.1.36
   H2O + but-1-ene-1,2,4-tricarboxylate <=> (1R,2S)-homoisocitrate  (intracellular)
   Genes: LYS4

Subsystem: Lysine biosynthesis